Base excision repair - Rhodoferax antarcticus
KEGG pathway rac03410
Organism: Rhodoferax antarcticus (Prokaryotes > Bacteria > Betaproteobacteria > Rhodoferax)
Genes are placed on KEGG's reference pathway by orthology. The organism may not use every step.
Only part of this genome's gene assignments is listed here.
Class: Genetic Information Processing > Replication and repair

[Genes]
  RA876_18090: exodeoxyribonuclease III [K01142; EC 3.1.11.2]
  RA876_11795: DNA-3-methyladenine glycosylase [K01247; EC 3.2.2.21]
  ligA (RA876_07700): DNA ligase (NAD+) [K01972; EC 6.5.1.2]
